Hexose metabolism in Nocardioides flavescens

Class: Carbohydrate metabolism. Proteins placed by automatic annotation (unreviewed entries).

Member: aldose 1-epimerase (EC 5.1.3.3). Genes: GRQ65_19200 (A0A6L7EW84)
  alpha-D-glucose = beta-D-glucose [RHEA:10264]
